Organism: Calamus simplicifolius
Source: MapMan bin assignment (PLAZA 5.0)

Subgroup 1 (1):
CALSI_Maker00039452

Subgroup 2 (2):
CALSI_Maker00041454 CALSI_Maker00042980

Subgroup 3 (3):
CALSI_Maker00012647, CALSI_Maker00040575, CALSI_Maker00004450

Subgroup 4 (1):
CALSI_Maker00013269

Subgroup 5 (1):
CALSI_Maker00035996

MapMan bin: RNA processing > pre-mRNA splicing > spliceosome assembly and disassembly > RNA helicase activities
Identifier: 16.2.7.1
Parent bin: RNA processing > pre-mRNA splicing > spliceosome assembly and disassembly
Child terms with annotated genes: RNA processing > pre-mRNA splicing > spliceosome assembly and disassembly > RNA helicase activities > RNA helicase (Sub2) (1); RNA processing > pre-mRNA splicing > spliceosome assembly and disassembly > RNA helicase activities > RNA helicase (Prp28) (2); RNA processing > pre-mRNA splicing > spliceosome assembly and disassembly > RNA helicase activities > RNA helicase (Brr2) (3); RNA processing > pre-mRNA splicing > spliceosome assembly and disassembly > RNA helicase activities > RNA helicase (Prp2) (1); RNA processing > pre-mRNA splicing > spliceosome assembly and disassembly > RNA helicase activities > RNA helicase (Prp16) (1)
